Methylglyoxal degradation in Adineta ricciae

Class: Secondary metabolite metabolism. Proteins placed by automatic annotation (unreviewed entries).

Other members. Genes: XAT740_LOCUS29298 (A0A815EBH2), XAT740_LOCUS55157 (A0A816EWX7)
